Organism: Pandoraea iniqua. Proteins placed by automatic annotation (unreviewed entries).

Sub-pathway: iminoaspartate from L-aspartate (dehydrogenase route)
Step 1 of 1: aspartate dehydrogenase (EC 1.4.1.21). Genes: nadX (PIN31115_01504, A0A5E4TMX6)
  L-aspartate + NADP(+) + H2O = oxaloacetate + NH4(+) + NADPH + H(+) [RHEA:11784]
  L-aspartate + NAD(+) + H2O = oxaloacetate + NH4(+) + NADH + H(+) [RHEA:11788]
Step 1 of 1: aspartate dehydrogenase (EC 1.4.1.21). Genes: nadX (PIN31115_01335, A0A5E4TH10)
  L-aspartate + NAD(+) + H2O = oxaloacetate + NH4(+) + NADH + H(+) [RHEA:11788]
  L-aspartate + NADP(+) + H2O = oxaloacetate + NH4(+) + NADPH + H(+) [RHEA:11784]

Sub-pathway: iminoaspartate from L-aspartate (oxidase route)
Step 1 of 1: L-aspartate oxidase (EC 1.4.3.16). Genes: nadB (PIN31115_04378, A0A5E4YAL9)
  L-aspartate + O2 = iminosuccinate + H2O2 [RHEA:25876]

Sub-pathway: nicotinate D-ribonucleotide from nicotinate
Step 1 of 1: nicotinate phosphoribosyltransferase (EC 6.3.4.21). Genes: pncB2 (PIN31115_04997, A0A5E4Z374)
  5-phospho-alpha-D-ribose 1-diphosphate + nicotinate + ATP + H2O = nicotinate beta-D-ribonucleotide + ADP + phosphate + diphosphate [RHEA:36163]

Sub-pathway: quinolinate from L-kynurenine
Step 2 of 3: kynureninase (EC 3.7.1.3). Genes: kynU (PIN31115_03375, A0A5E4WRV0)
  L-kynurenine + H2O = anthranilate + L-alanine + H(+) [RHEA:16813]
  3-hydroxy-L-kynurenine + H2O = 3-hydroxyanthranilate + L-alanine + H(+) [RHEA:25143]
Step 3 of 3: 3-hydroxyanthranilate 3,4-dioxygenase (EC 1.13.11.6). Genes: nbaC (PIN31115_03206, A0A5E4WCM6)
  3-hydroxyanthranilate + O2 = (2Z,4Z)-2-amino-3-carboxymuconate 6-semialdehyde [RHEA:17953]

Sub-pathway: quinolinate from iminoaspartate
Step 1 of 1: quinolinate synthase (EC 2.5.1.72). Genes: nadA (PIN31115_04376, A0A5E4YBK9)
  iminosuccinate + dihydroxyacetone phosphate = quinolinate + phosphate + 2 H2O + H(+) [RHEA:25888]

Sub-pathway: nicotinate D-ribonucleotide from quinolinate
Step 1 of 1: nicotinate-nucleotide diphosphorylase (carboxylating) (EC 2.4.2.19). Genes: PIN31115_03865 (A0A5E4XH44), nadC_2 (PIN31115_04377, A0A5E4YBD9)
  nicotinate beta-D-ribonucleotide + CO2 + diphosphate = quinolinate + 5-phospho-alpha-D-ribose 1-diphosphate + 2 H(+) [RHEA:12733]

Sub-pathway: deamido-NAD(+) from nicotinate D-ribonucleotide
Step 1 of 1: nicotinate-nucleotide adenylyltransferase (EC 2.7.7.18). Genes: nadD (PIN31115_04613, A0A5E4YNJ9)
  nicotinate beta-D-ribonucleotide + ATP + H(+) = deamido-NAD(+) + diphosphate [RHEA:22860]

Sub-pathway: NAD(+) from deamido-NAD(+) (L-Gln route)
Step 1 of 1: NAD(+) synthase (glutamine-hydrolyzing) (EC 6.3.5.1). Genes: nadE (PIN31115_01638, A0A5E4TVE1)
  deamido-NAD(+) + L-glutamine + ATP + H2O = L-glutamate + AMP + diphosphate + NAD(+) + H(+) [RHEA:24384]

Pathway: NAD(+) biosynthesis (cofactor biosynthesis) in Pandoraea iniqua.
